Organism: Opisthocomus hoazin. Proteins placed by automatic annotation (unreviewed entries).

Sub-pathway: acetoacetyl-CoA from succinyl-CoA
Step 1 of 1: 3-oxoacid CoA-transferase (EC 2.8.3.5). Genes: N306_15488 (A0A091XYP4)
  a 3-oxo acid + succinyl-CoA = a 3-oxoacyl-CoA + succinate [RHEA:24564]
  acetoacetate + succinyl-CoA = acetoacetyl-CoA + succinate [RHEA:25480]

Pathway: succinyl-CoA degradation (ketone metabolism) in Opisthocomus hoazin.
